A KEGG organism pathway
Organism: Nostoc edaphicum (Prokaryotes > Bacteria > Cyanobacteriota > Nostoc)
The steps and any description are KEGG's general ones. This genome's genes are matched to them by orthology.

[Reaction sequence 1 (genes listed for only part of it)]
1) Geranylgeranyl diphosphate => Prephytoene diphosphate. 2 Geranylgeranyl diphosphate <=> Diphosphate + Prephytoene diphosphate (R02065, EC 2.5.1.32). Catalysed by 15-cis-phytoene synthase: HUN01_16245.
2) Prephytoene diphosphate => 15-cis-Phytoene. Prephytoene diphosphate <=> Diphosphate + 15-cis-Phytoene (R04218, EC 2.5.1.32). Catalysed by 15-cis-phytoene synthase: HUN01_16245.
3) 15-cis-Phytoene => 15,9'-dicis-Phytofluene. 15-cis-Phytoene + Plastoquinone <=> 15,9'-dicis-Phytofluene + Plastoquinol (R09653, EC 1.3.5.5). Catalysed by 15-cis-phytoene desaturase: pds (HUN01_16250).
4) 15,9'-dicis-Phytofluene => 9,15,9'-tricis-zeta-Carotene. 15,9'-dicis-Phytofluene + Plastoquinone <=> 9,15,9'-tricis-zeta-Carotene + Plastoquinol (R09654, EC 1.3.5.5). Catalysed by 15-cis-phytoene desaturase: pds.
5) 9,15,9'-tricis-zeta-Carotene <=> 9,9'-dicis-zeta-Carotene (R09655, EC 5.2.1.12). Catalysed by zeta-carotene isomerase: HUN01_31110.
6) 9,9'-dicis-zeta-Carotene => 7,9,9'-tricis-Neurosporene. 9,9'-dicis-zeta-Carotene + Quinone <=> 7,9,9'-tricis-Neurosporene + Hydroquinone (R09656, EC 1.3.5.6). Catalysed by zeta-carotene desaturase: zds (HUN01_23865).
7) 7,9,9'-tricis-Neurosporene => 7,9,7',9'-tetracis-Lycopene. 7,9,9'-tricis-Neurosporene + Quinone <=> 7,9,7',9'-tetracis-Lycopene + Hydroquinone (R09658, EC 1.3.5.6). Catalysed by zeta-carotene desaturase: zds.
8) 7,9,7',9'-tetracis-Lycopene <=> Lycopene (R07512, EC 5.2.1.13). Catalysed by prolycopene isomerase: crtH (HUN01_22360).
9) From the product of step 2: 15-cis-Phytoene => all-trans-Phytofluene. Reaction R09692. No gene is listed for this step.
10) all-trans-Phytofluene => all-trans-zeta-Carotene. all-trans-Phytofluene + Acceptor <=> all-trans-zeta-Carotene + Reduced acceptor (R04787, EC 1.3.5.5). Catalysed by 15-cis-phytoene desaturase: pds.
11) all-trans-zeta-Carotene => all-trans-Neurosporene. all-trans-zeta-Carotene + Reduced acceptor + Oxygen <=> all-trans-Neurosporene + 2 H2O + Acceptor (R04798, EC 1.3.5.6). Catalysed by zeta-carotene desaturase: zds.
12) all-trans-Neurosporene => Lycopene. all-trans-Neurosporene + Reduced acceptor + Oxygen <=> Lycopene + Acceptor + 2 H2O (R04800, EC 1.3.5.6). Catalysed by zeta-carotene desaturase: zds.

[Reaction sequence 2]
1) Lycopene <=> gamma-Carotene (R05341, EC 5.5.1.19). Catalysed by lycopene cyclase CruA: HUN01_13455; lycopene cyclase CruP: HUN01_12475.
2) gamma-Carotene <=> beta-Carotene (R03824, EC 5.5.1.19). Catalysed by lycopene cyclase CruA: HUN01_13455; lycopene cyclase CruP: HUN01_12475.
3) beta-Carotene => beta-Cryptoxanthin. beta-Carotene + 2 Reduced ferredoxin + H+ + Oxygen <=> beta-Cryptoxanthin + 2 Oxidized ferredoxin + H2O (R07558, EC 1.14.13.-). Catalysed by beta-carotene hydroxylase: HUN01_05530, HUN01_15300.
4) beta-Cryptoxanthin => Zeaxanthin. beta-Cryptoxanthin + 2 Reduced ferredoxin + H+ + Oxygen <=> Zeaxanthin + 2 Oxidized ferredoxin + H2O (R07559, EC 1.14.13.-). Catalysed by beta-carotene hydroxylase: HUN01_05530, HUN01_15300.

[Further reactions]
  beta-Carotene => Echinenone. beta-Carotene + 2 Reduced acceptor + 2 Oxygen <=> Echinenone + 2 Acceptor + 3 H2O (R05345, EC 1.14.99.63). Catalysed by beta-carotene/zeaxanthin 4-ketolase: HUN01_17815.
  Echinenone => Canthaxanthin. Echinenone + 2 Reduced acceptor + 2 Oxygen <=> Canthaxanthin + 2 Acceptor + 3 H2O (R07563, EC 1.14.99.63). Catalysed by beta-carotene/zeaxanthin 4-ketolase: HUN01_17815.
  Prephytoene diphosphate => 15-cis-Phytoene. Prephytoene diphosphate <=> all-trans-Phytoene + Diphosphate (R07270, EC 2.5.1.32). Catalysed by 15-cis-phytoene synthase: HUN01_16245.
  15-cis-Phytoene => all-trans-Phytofluene. all-trans-Phytoene + Acceptor <=> all-trans-Phytofluene + Reduced acceptor (R04786, EC 1.3.5.5). Catalysed by 15-cis-phytoene desaturase: pds.
  (2'S)-Deoxymyxol 2'-alpha-L-fucoside <=> (3R,2'S)-Myxol 2'-alpha-L-fucoside (R07556, EC 1.14.13.-). Catalysed by beta-carotene hydroxylase: HUN01_05530, HUN01_15300.
  (3R,2'S)-Myxol 2'-alpha-L-fucoside => (3S,2'S)-4-Ketomyxol 2'-alpha-L-fucoside. (3R,2'S)-Myxol 2'-alpha-L-fucoside + 2 Reduced acceptor + 2 Oxygen <=> (3S,2'S)-4-Ketomyxol 2'-alpha-L-fucoside + 2 Acceptor + 3 H2O (R07557, EC 1.14.99.64). Catalysed by beta-carotene/zeaxanthin 4-ketolase: HUN01_17815.
  (2'S)-Deoxymyxol 2'-(2,4-di-O-methyl-alpha-L-fucoside) <=> (3R,2'S)-Myxol 2'-(2,4-di-O-methyl-alpha-L-fucoside) (R07554, EC 1.14.13.-). Catalysed by beta-carotene hydroxylase: HUN01_05530, HUN01_15300.
  beta-Carotene <=> Echinenone (R12179). Catalysed by beta-carotene ketolase (CrtO type): HUN01_22105.
  Echinenone => 3'-Hydroxyechinenone. Echinenone + 2 Reduced ferredoxin + H+ + Oxygen <=> 3'-Hydroxyechinenone + 2 Oxidized ferredoxin + H2O (R07561, EC 1.14.13.-). Catalysed by beta-carotene hydroxylase: HUN01_05530, HUN01_15300.
  3'-Hydroxyechinenone => Phoenicoxanthin. 3'-Hydroxyechinenone + 2 Reduced acceptor + 2 Oxygen <=> Phoenicoxanthin + 2 Acceptor + 3 H2O (R07566, EC 1.14.99.64). Catalysed by beta-carotene/zeaxanthin 4-ketolase: HUN01_17815.
  Adonixanthin => Astaxanthin. Adonixanthin + 2 Reduced acceptor + 2 Oxygen <=> Astaxanthin + 2 Acceptor + 3 H2O (R07573, EC 1.14.99.64). Catalysed by beta-carotene/zeaxanthin 4-ketolase: HUN01_17815.
  3-Hydroxyechinenone => Phoenicoxanthin. 3-Hydroxyechinenone + 2 Reduced acceptor + 2 Oxygen <=> Phoenicoxanthin + 2 Acceptor + 3 H2O (R07567, EC 1.14.99.63). Catalysed by beta-carotene/zeaxanthin 4-ketolase: HUN01_17815.
  Echinenone <=> Canthaxanthin (R12180). Catalysed by beta-carotene ketolase (CrtO type): HUN01_22105.
  Zeaxanthin => Adonixanthin. Zeaxanthin + 2 Reduced acceptor + 2 Oxygen <=> Adonixanthin + 2 Acceptor + 3 H2O (R07571, EC 1.14.99.64). Catalysed by beta-carotene/zeaxanthin 4-ketolase: HUN01_17815.
  Zeaxanthin => Zeaxanthin diglucoside. Zeaxanthin + 2 UDP-glucose <=> Zeaxanthin diglucoside + 2 UDP (R07574, EC 2.4.1.276). Catalysed by zeaxanthin glucosyltransferase: HUN01_02260, HUN01_25735.
  beta-Cryptoxanthin => 3'-Hydroxyechinenone. beta-Cryptoxanthin + 2 Reduced acceptor + 2 Oxygen <=> 3'-Hydroxyechinenone + 2 Acceptor + 3 H2O (R07564, EC 1.14.99.63). Catalysed by beta-carotene/zeaxanthin 4-ketolase: HUN01_17815.
  beta-Cryptoxanthin => 3-Hydroxyechinenone. beta-Cryptoxanthin + 2 Reduced acceptor + 2 Oxygen <=> 3-Hydroxyechinenone + 2 Acceptor + 3 H2O (R07565, EC 1.14.99.64). Catalysed by beta-carotene/zeaxanthin 4-ketolase: HUN01_17815.

This pathway is Carotenoid biosynthesis - Nostoc edaphicum.
KEGG pathway ned00906
Class: Metabolism > Metabolism of terpenoids and polyketides

[Modules complete in this genome]
  Lycopene biosynthesis, geranylgeranyl-PP => lycopene (M00097)
  Zeaxanthin biosynthesis, lycopene => beta-carotene => zeaxanthin (M01045)
